Organism: Triticum aestivum
Source: MapMan bin assignment (PLAZA 5.0)

Polypeptide (28):
- LOC123074258 (uncharacterized LOC123074258)
- LOC123107414 (PAMP-induced secreted peptide 1)
- LOC123116561 (PAMP-induced secreted peptide 1-like)
- LOC123125160 (PAMP-induced secreted peptide 1-like)
- LOC123154210 (uncharacterized LOC123154210)
- TraesCS1A03G0307200
- TraesCS1B03G0392900
- TraesCS1D03G0313400
- TraesCS1D03G0829600
- TraesCS2A03G0860300
- TraesCS2B03G0951200
- TraesCS2D03G0800300
- TraesCS5A03G0731400
- TraesCS5A03G0731500
- TraesCS5B03G0769600
- TraesCS5D03G0696900
- TraesCS5D03G0697000
- TraesCS6A03G0295500
- TraesCS6A03G0428200
- TraesCS6A03G0593600
- TraesCS6B03G0385600
- TraesCS6B03G0724500
- TraesCS6D03G0252900
- TraesCS6D03G0362500
- TraesCS7B03G0784300
- TraesCS7B03G0784600
- TraesCS7B03G0784800
- TraesCS7D03G0903400

Receptor (3):
- LOC100415816 (receptor-like protein kinase 7)
- LOC123110112 (receptor-like protein kinase 7)
- LOC123119118 (receptor-like protein kinase 7)

MapMan bin: Phytohormone action > signalling peptides > NCRP (non-cysteine-rich-peptide) category > PIP/PIPL-peptide activity
Identifier: 11.10.1.1
Parent bin: Phytohormone action > signalling peptides > NCRP (non-cysteine-rich-peptide) category
Child terms with annotated genes: Phytohormone action > signalling peptides > NCRP (non-cysteine-rich-peptide) category > PIP/PIPL-peptide activity > PIP/PIPL-precursor polypeptide (28); Phytohormone action > signalling peptides > NCRP (non-cysteine-rich-peptide) category > PIP/PIPL-peptide activity > PIP/PIPL peptide receptor (RLK7) (3)
